A KEGG organism pathway
Organism: Luteolibacter sp. LG18 (Prokaryotes > Bacteria > Verrucomicrobiota > Luteolibacter)
Projected from a reference pathway through KEGG orthologs, so not all of it need apply to this organism.

## Genes
llg_15540: alpha-N-acetylglucosaminidase [K01205; EC 3.2.1.50]
llg_18970: alpha-N-acetylglucosaminidase [K01205; EC 3.2.1.50]
llg_23480: alpha-N-acetylglucosaminidase [K01205; EC 3.2.1.50]
llg_02280: alpha-L-fucosidase [K01206; EC 3.2.1.51]
llg_10950: hypothetical protein [K01206; EC 3.2.1.51]
llg_20770: alpha-L-fucosidase [K01206; EC 3.2.1.51]
llg_20840: alpha-L-fucosidase [K01206; EC 3.2.1.51]
llg_03880: hypothetical protein [K12373; EC 3.2.1.52]
llg_13770: hypothetical protein [K12373; EC 3.2.1.52]
llg_20640: hypothetical protein [K12373; EC 3.2.1.52]
llg_20690: hypothetical protein [K12373; EC 3.2.1.52]

Name of this pathway: Lysosome - Luteolibacter sp. LG18
KEGG pathway lui04142
Class: Cellular Processes > Transport and catabolism
